# Pyruvate metabolism - Aquila chrysaetos chrysaetos (golden eagle)
KEGG pathway achc00620
Organism: Aquila chrysaetos chrysaetos (golden eagle) (Eukaryotes > Animals > Birds > Accipitriformes)
The steps and any description are KEGG's general ones. This genome's genes are matched to them by orthology.
Class: Metabolism > Carbohydrate metabolism

Pyruvate oxidation, pyruvate => acetyl-CoA (module M00307, complete in this genome)
Step 1: Pyruvate + Thiamin diphosphate => 2-(alpha-Hydroxyethyl)thiamine diphosphate. Pyruvate + Thiamin diphosphate <=> 2-(alpha-Hydroxyethyl)thiamine diphosphate + CO2 (R00014, EC 1.2.4.1). Catalysed by pyruvate dehydrogenase E1 component subunit alpha: PDHA1 (115343655); pyruvate dehydrogenase E1 component subunit beta: PDHB (115353750).
Step 2: 2-(alpha-Hydroxyethyl)thiamine diphosphate + Enzyme N6-(lipoyl)lysine <=> [Dihydrolipoyllysine-residue acetyltransferase] S-acetyldihydrolipoyllysine + Thiamin diphosphate (R03270, EC 1.2.4.1). Catalysed by pyruvate dehydrogenase E1 component subunit alpha: PDHA1; pyruvate dehydrogenase E1 component subunit beta: PDHB.
Step 3: [Dihydrolipoyllysine-residue acetyltransferase] S-acetyldihydrolipoyllysine <=> Acetyl-CoA + Enzyme N6-(dihydrolipoyl)lysine. Acetyl-CoA + Enzyme N6-(dihydrolipoyl)lysine <=> CoA + [Dihydrolipoyllysine-residue acetyltransferase] S-acetyldihydrolipoyllysine (R02569, EC 2.3.1.12). Catalysed by pyruvate dehydrogenase E2 component (dihydrolipoyllysine-residue acetyltransferase): DLAT (115345005).
  Alternative to steps 1-3: Pyruvate => Acetyl-CoA. Pyruvate + CoA + NAD+ <=> Acetyl-CoA + CO2 + NADH + H+ (R00209, EC 1.2.1.104). Catalysed by pyruvate dehydrogenase E1 component subunit alpha: PDHA1; pyruvate dehydrogenase E1 component subunit beta: PDHB; dihydrolipoyl dehydrogenase: DLD (115341100); pyruvate dehydrogenase E2 component (dihydrolipoyllysine-residue acetyltransferase): DLAT.
Step 4: Enzyme N6-(dihydrolipoyl)lysine <=> Enzyme N6-(lipoyl)lysine. Enzyme N6-(dihydrolipoyl)lysine + NAD+ <=> Enzyme N6-(lipoyl)lysine + NADH + H+ (R07618, EC 1.8.1.4). Catalysed by dihydrolipoyl dehydrogenase: DLD.

Further reactions
  (S)-Malate <=> Pyruvate + CO2. (S)-Malate + NADP+ <=> Pyruvate + CO2 + NADPH + H+ (R00216, EC 1.1.1.40). Catalysed by malate dehydrogenase (oxaloacetate-decarboxylating)(NADP+): ME1 (115352460), ME3 (115353535).
  Oxaloacetate <=> (S)-Malate. (S)-Malate + NAD+ <=> Oxaloacetate + NADH + H+ (R00342, EC 1.1.1.37). Catalysed by malate dehydrogenase: MDH1 (115344591); malate dehydrogenase: MDH2 (115347339).
  Phosphoenolpyruvate => Pyruvate. ATP + Pyruvate <=> ADP + Phosphoenolpyruvate (R00200, EC 2.7.1.40). Catalysed by pyruvate kinase: PKM (115342324).
  Acetyl phosphate => Acetate. Acetyl phosphate + H2O <=> Acetate + Orthophosphate (R00317, EC 3.6.1.7). Catalysed by acylphosphatase: ACYP1 (115338634), ACYP2 (115345106).
  Acetyl-CoA => Acetate. Acetyl-CoA + H2O <=> CoA + Acetate (R00227, EC 3.1.2.1). Catalysed by acetyl-CoA hydrolase: ACOT12 (115336815).
  Acetate <=> Acetyl adenylate. ATP + Acetate <=> Diphosphate + Acetyl adenylate (R00316, EC 6.2.1.1). Catalysed by acetyl-CoA synthetase: ACSS2 (115338898), 115348652, ACSS1 (115350044).
  Acetyl adenylate <=> Acetyl-CoA. Acetyl adenylate + CoA <=> AMP + Acetyl-CoA (R00236, EC 6.2.1.1). Catalysed by acetyl-CoA synthetase: ACSS2, 115348652, ACSS1.
  Acetyl-CoA => Acetoacetyl-CoA. 2 Acetyl-CoA <=> CoA + Acetoacetyl-CoA (R00238, EC 2.3.1.9). Catalysed by acetyl-CoA C-acetyltransferase: ACAT2 (115344254), ACAT1 (115353272).
  (S)-Malate <=> Pyruvate. (S)-Malate + NAD+ <=> Pyruvate + CO2 + NADH + H+ (R00214, EC 1.1.1.38). Catalysed by malate dehydrogenase (oxaloacetate-decarboxylating): ME2 (115336776).
  Acetyl-CoA => Malonyl-CoA. ATP + Acetyl-CoA + HCO3- <=> ADP + Orthophosphate + Malonyl-CoA (R00742, EC 6.4.1.2). Catalysed by acetyl-CoA carboxylase / biotin carboxylase 2: ACACB (115346453); acetyl-CoA carboxylase / biotin carboxylase 1: ACACA (115347157).
  (R)-Lactate => Pyruvate. (R)-Lactate + 2 Ferricytochrome c <=> Pyruvate + 2 Ferrocytochrome c + 2 H+ (R00197, EC 1.1.2.4). Catalysed by D-lactate dehydrogenase (cytochrome): LDHD (115345872).
  Phosphoenolpyruvate => Pyruvate. Nucleoside triphosphate + Pyruvate <=> NDP + Phosphoenolpyruvate (R02320, EC 2.7.1.40). Catalysed by pyruvate kinase: PKM.
  Oxaloacetate <=> Phosphoenolpyruvate. GTP + Oxaloacetate <=> GDP + Phosphoenolpyruvate + CO2 (R00431, EC 4.1.1.32). Catalysed by phosphoenolpyruvate carboxykinase (GTP): 115338139, PCK1 (115339906).
  Oxaloacetate <=> Phosphoenolpyruvate. ITP + Oxaloacetate <=> IDP + Phosphoenolpyruvate + CO2 (R00726, EC 4.1.1.32). Catalysed by phosphoenolpyruvate carboxykinase (GTP): 115338139, PCK1.
  (S)-Malate <=> Fumarate. (S)-Malate <=> Fumarate + H2O (R01082, EC 4.2.1.2). Catalysed by fumarate hydratase, class II: FH (115340039).
  (S)-Lactate <=> Pyruvate. (S)-Lactate + NAD+ <=> Pyruvate + NADH + H+ (R00703, EC 1.1.1.27). Catalysed by L-lactate dehydrogenase: 115351485, LDHB (115352497).
  Ethanol <=> Acetaldehyde. Ethanol + NADP+ <=> Acetaldehyde + NADPH + H+ (R00746, EC 1.1.1.2). Catalysed by alcohol dehydrogenase (NADP+): AKR1A1 (115348818).
  Acetaldehyde <=> Acetate. Acetaldehyde + NAD+ + H2O <=> Acetate + NADH + H+ (R00710, EC 1.2.1.3). Catalysed by aldehyde dehydrogenase (NAD+): ALDH2 (115345447), ALDH3A2 (115347572), 115347573; aldehyde dehydrogenase family 9 member A1: ALDH9A1 (115348812); aldehyde dehydrogenase family 7 member A1: ALDH7A1 (115336625).
  Ethanol <=> Acetaldehyde. Ethanol + NAD+ <=> Acetaldehyde + NADH + H+ (R00754, EC 1.1.1.1). Catalysed by S-(hydroxymethyl)glutathione dehydrogenase / alcohol dehydrogenase: 115340783; alcohol dehydrogenase 1/7: 115340754, 115340795.
  (R)-S-Lactoylglutathione => (R)-Lactate. (R)-S-Lactoylglutathione + H2O <=> Glutathione + (R)-Lactate (R01736, EC 3.1.2.6). Catalysed by hydroxyacylglutathione hydrolase: HAGH (115335680).
  (R)-Lactaldehyde <=> Methylglyoxal. (R)-Lactaldehyde + NAD+ <=> Methylglyoxal + NADH + H+ (R02527, EC 1.1.1.79). Catalysed by glyoxylate/hydroxypyruvate reductase: GRHPR (115337243).
  (R)-S-Lactoylglutathione <=> Methylglyoxal. (R)-S-Lactoylglutathione <=> Glutathione + Methylglyoxal (R02530, EC 4.4.1.5). Catalysed by lactoylglutathione lyase: GLO1 (115350487).

Other genes on the map
  PDHX (115350362): pyruvate dehydrogenase protein X component, mitochondrial isoform X1 [K13997]

Modules complete in this genome
  Pyruvate oxidation, pyruvate => acetyl-CoA (M00307)
